FMN biosynthesis in Rhynchosporium secalis

Class: Cofactor biosynthesis. Proteins placed by automatic annotation (unreviewed entries).

Sub-pathway: FMN from riboflavin (ATP route)
Step 1 of 1: riboflavin kinase (EC 2.7.1.26). Genes: RSE6_03282 (A0A1E1M2D0)
  riboflavin + ATP = FMN + ADP + H(+) [RHEA:14357]
